cAMP signaling pathway - Lemur catta (Ring-tailed lemur)
KEGG pathway lcat04024
Organism: Lemur catta (Ring-tailed lemur) (Eukaryotes > Animals > Mammals > Primates)
Projected from a reference pathway through KEGG orthologs, so not all of it need apply to this organism.
Class: Environmental Information Processing > Signal transduction

cAMP is one of the most common and universal second messengers, and its formation is promoted by adenylyl cyclase (AC) activation after ligation of G protein-coupled receptors (GPCRs) by ligands including hormones, neurotransmitters, and other signaling molecules. cAMP regulates pivotal physiologic processes including metabolism, secretion, calcium homeostasis, muscle contraction, cell fate, and gene transcription. cAMP acts directly on three main targets: protein kinase A (PKA), the exchange protein activated by cAMP (Epac), and cyclic nucleotide-gated ion channels (CNGCs). PKA modulates, via phosphorylation, a number of cellular substrates, including transcription factors, ion channels, transporters, exchangers, intracellular Ca2+ -handling proteins, and the contractile machinery. Epac proteins function as guanine nucleotide exchange factors (GEFs) for both Rap1 and Rap2. Various effector proteins, including adaptor proteins implicated in modulation of the actin cytoskeleton, regulators of G proteins of the Rho family, and phospholipases, relay signaling downstream from Rap.

## Interactions and regulation (reference wiring, genes placed by orthology)
- Prostaglandin I2 activates ADRB1 group (ADRB1, ADRB2, DRD1, ADORA2A, HTR4, HTR6, PTGER2, ADCYAP1R1, VIPR2, CRHR1, CRHR2, LHCGR, TSHR, MC2R, GLP1R, GPR119, FSHR, GIPR, NPR1).
- ADRB1 group activates 123622308 [GNAS]/123622310 [GNAS].
- 123622308 [GNAS]/123622310 [GNAS] activates ADCY1 group (ADCY1, ADCY2, ADCY3, ADCY4, ADCY5, ADCY6, ADCY7, ADCY8, ADCY9).
- ADCY1 group activates 3',5'-Cyclic AMP.
- 3',5'-Cyclic AMP activates HCN2/HCN4, CNGA1 group (CNGA1, CNGA2, CNGA3, CNGA4, CNGB1, CNGB3), RAPGEF3/RAPGEF4, PRKACB/PRKACA and POPDC1/POPDC2/POPDC3.
- RAPGEF3/RAPGEF4 activates RRAS/RRAS2, MAPK9/MAPK10/MAPK8 and RAP1A/RAP1B.
- RRAS/RRAS2 activates PLD2/PLD1 and PLCE1.
- PLCE1 activates Diacylglycerol and D-myo-Inositol 1,4,5-trisphosphate.
- PLD2/PLD1 activates Phosphatidate.
- RAP1A/RAP1B activates PLCE1, TIAM1, VAV3/VAV1/VAV2, ARAP3, AFDN, PIK3CB group (PIK3CB, PIK3CA, PIK3CD, PIK3R2, PIK3R1, 123634187 [PIK3R1_2_3]), BRAF and RAF1.
- VAV3/VAV1/VAV2 activates RAC1/RAC2/RAC3.
- RAC1/RAC2/RAC3 activates PAK1.
- TIAM1 activates RAC1/RAC2/RAC3.
- ARAP3 inhibits RHOA/123643616 [RHOA].
- BRAF activates MAP2K1/MAP2K2 by phosphorylation.
- MAP2K1/MAP2K2 activates MAPK1/MAPK3 by phosphorylation.
- MAPK1/MAPK3 activates CREB1 group (CREB1, CREB3L3, CREB3L4, CREB3L1, CREB3, CREB3L2, 123647634 [CREB5]) by phosphorylation.
- CREB1 group induces expression of BDNF, FOS and JUN.
- RAF1 activates MAP2K1/MAP2K2 by phosphorylation.
- PIK3CB group indirectly activates AKT2/AKT3/AKT1.
- PRKACB/PRKACA activates SOX9 and ORAI1.
- PRKACB/PRKACA inhibits BAD, RHOA/123643616 [RHOA], NFATC1, GLI3 and RAF1 by phosphorylation.
- PRKACB/PRKACA activates PPP1R1B, the complex of CREBBP/EP300 + CREB1 group, the complex of NFKB1/RELA + NFKBIA, PPARA, PLN, RYR2, GRIN1 group (GRIN1, GRIN2A, GRIN2B, GRIN2C, GRIN2D, GRIN3A, GRIN3B), GRIA1 group (GRIA1, GRIA2, GRIA3, GRIA4), CFTR, SLC9A1, ATP2B4 group (ATP2B4, ATP2B3, ATP2B2, ATP2B1), CACNA1C group (CACNA1C, CACNA1D, CACNA1F, CACNA1S), PDE3A group (PDE3A, PDE3B, PDE4A, PDE4B, PDE4C, PDE4D, PDE10A), LIPE and TNNI3 by phosphorylation.
- PPP1R1B inhibits PPP1CC/PPP1CB/PPP1CA.
- PPP1CC/PPP1CB/PPP1CA inhibits CREB1 group.
- GLI3 induces expression of GLI1, PTCH1 and HHIP.
- NFATC1 induces expression of F2R.
- PPARA induces expression of ACOX3/ACOX1.
- SOX9 induces expression of AMH.
- RHOA/123643616 [RHOA] activates ROCK1/ROCK2.
- ROCK1/ROCK2 inhibits PPP1R12A by phosphorylation.
- PPP1R12A inhibits MYL9 by dephosphorylation.
- POPDC1/POPDC2/POPDC3 binds KCNK2.
- Oleoylethanolamide activates ADRB1 group.
- L-Adrenaline activates ADRB1 group and ADRB2 group (ADRB2, HTR1B, HTR1E, HTR1D, HTR1F, HTR1A, CHRM1, CHRM2, DRD2, GABBR1, GABBR2, ADORA1, EDNRA, NPY1R, SSTR1, SSTR2, SSTR5, HCAR1, FFAR2, SUCNR1, PTGER3, OXTR, GHSR, 123626100 [HCAR2_3]).
- ADRB2 group activates GNAI2/GNAI3/GNAI1.
- GNAI2/GNAI3/GNAI1 inhibits ADCY1 group.
- VIP activates ADRB1 group.
- GCG activates ADRB1 group.
- GPHB5 activates ADRB1 group.
- L-Noradrenaline activates ADRB1 group and ADRB2 group.
- CGA/TSHB activates ADRB1 group.
- GIP activates ADRB1 group.
- NPPA activates ADRB1 group.
- CRH activates ADRB1 group.
- CGA/123641716 [FSHB] activates ADRB1 group.
- ADCYAP1 activates ADRB1 group.
- POMC activates ADRB1 group.
- CGA/LHB activates ADRB1 group.
- Serotonin activates ADRB1 group and ADRB2 group.
- HCO3- activates ADCY10/123632900 [ADCY10].
- ADCY10/123632900 [ADCY10] activates 3',5'-Cyclic AMP.
- Calcium cation activates ADCY10/123632900 [ADCY10].
- Dopamine activates ADRB1 group and ADRB2 group.
- 3-Hydroxyoctanoate activates ADRB2 group.
- 4-Aminobutanoate activates ADRB2 group.
- EDN1/EDN2/EDN3 activates ADRB2 group.
- (S)-Lactate activates ADRB2 group.
- SST activates ADRB2 group.
- Adenosine activates ADRB1 group and ADRB2 group.
- Acetylcholine activates ADRB2 group.
- (R)-3-Hydroxybutanoate activates ADRB2 group.
- Succinate activates ADRB2 group.
- Prostaglandin E2 activates ADRB1 group and ADRB2 group.
- NPY activates ADRB2 group.
- GHRL activates ADRB2 group.
- OXT activates ADRB2 group.
- Calcium cation activates CALML3 group (CALML3, CALML5, CALM3, CALML4, CALML6, CALM2, CALM1, 123636681 [CALM]).
- CALML3 group activates ADCY1 group.
- CAMK2D group (CAMK2D, CAMK2A, CAMK2B, CAMK2G, CAMK4) inhibits ADCY1 group.
- CAMK2D group inhibits PDE3A group by phosphorylation.
- NFKB1/RELA induces expression of AMH.

## Genes
- ACOX3 (123622139): peroxisomal acyl-coenzyme A oxidase 3 isoform X1 [K00232; EC 1.3.3.6]
- ACOX1 (123650816): peroxisomal acyl-coenzyme A oxidase 1 isoform X1 [K00232; EC 1.3.3.6]
- PIK3CB (123629856): phosphatidylinositol 4,5-bisphosphate 3-kinase catalytic subunit beta isoform isoform X1 [K00922; EC 2.7.1.153]
- PIK3CA (123630278): phosphatidylinositol 4,5-bisphosphate 3-kinase catalytic subunit alpha isoform [K00922; EC 2.7.1.153]
- PIK3CD (123634506): phosphatidylinositol 4,5-bisphosphate 3-kinase catalytic subunit delta isoform [K00922; EC 2.7.1.153]
- PLD2 (123621237): phospholipase D2 isoform X1 [K01115; EC 3.1.4.4]
- PLD1 (123630263): phospholipase D1 isoform X1 [K01115; EC 3.1.4.4]
- FXYD2 (123641530): sodium/potassium-transporting ATPase subunit gamma isoform X1 [K01538]
- ATP1A3 (123624054): sodium/potassium-transporting ATPase subunit alpha-3 isoform X1 [K01539; EC 7.2.2.13]
- ATP1A1 (123635097): sodium/potassium-transporting ATPase subunit alpha-1 [K01539; EC 7.2.2.13]
- 123635182: sodium\/potassium-transporting ATPase subunit alpha-2 isoform X1 [K01539; EC 7.2.2.13]
- 123635183: sodium\/potassium-transporting ATPase subunit alpha-4 [K01539; EC 7.2.2.13]
- ATP1B4 (123628796): protein ATP1B4 isoform X1 [K01540]
- ATP1B3 (123630115): sodium/potassium-transporting ATPase subunit beta-3 [K01540]
- ATP1B1 (123635337): sodium/potassium-transporting ATPase subunit beta-1 [K01540]
- ATP1B2 (123650896): sodium/potassium-transporting ATPase subunit beta-2 [K01540]
- BAD (123641429): bcl2-associated agonist of cell death isoform X1 [K02158]
- CALML3 (123623035): calmodulin-like protein 3 [K02183]
- CALML5 (123623036): calmodulin-like protein 5 [K02183]
- CALM3 (123623919): calmodulin-3 [K02183]
- CALML4 (123631755): calmodulin-like protein 4 [K02183]
- CALML6 (123634905): LOW QUALITY PROTEIN: calmodulin-like protein 6 [K02183]
- 123636681: calmodulin-alpha-like [K02183]
- CALM2 (123636893): calmodulin-2 [K02183]
- CALM1 (123645611): calmodulin-1 [K02183]
- NFKB1 (123627206): nuclear factor NF-kappa-B p105 subunit isoform X1 [K02580]
- 123634187: phosphatidylinositol 3-kinase regulatory subunit gamma [K02649]
- PIK3R2 (123639706): phosphatidylinositol 3-kinase regulatory subunit beta [K02649]
- PIK3R1 (123648578): phosphatidylinositol 3-kinase regulatory subunit alpha isoform X1 [K02649]
- F2R (123648568): proteinase-activated receptor 1 [K03914]
- CHRM1 (123641300): muscarinic acetylcholine receptor M1 [K04129]
- CHRM2 (123646880): muscarinic acetylcholine receptor M2 [K04130]
- ADRB1 (123650240): beta-1 adrenergic receptor [K04141]
- ADRB2 (123638093): beta-2 adrenergic receptor [K04142]
- DRD1 (123623141): D(1A) dopamine receptor [K04144]
- DRD2 (123641670): D(2) dopamine receptor isoform X1 [K04145]
- HTR1B (123632177): 5-hydroxytryptamine receptor 1B [K04153]
- HTR1E (123632192): 5-hydroxytryptamine receptor 1E [K04153]
- HTR1D (123634435): 5-hydroxytryptamine receptor 1D [K04153]
- HTR1F (123642522): 5-hydroxytryptamine receptor 1F [K04153]
- HTR1A (123647997): 5-hydroxytryptamine receptor 1A [K04153]
- HTR4 (123638899): 5-hydroxytryptamine receptor 4 isoform X1 [K04160]
- HTR6 (123634740): 5-hydroxytryptamine receptor 6 [K04162]
- EDNRA (123638469): endothelin-1 receptor [K04197]
- MC2R (123621850): adrenocorticotropic hormone receptor [K04200]
- NPY1R (123638450): neuropeptide Y receptor type 1 isoform X1 [K04204]
- SSTR1 (123640433): somatostatin receptor type 1 [K04217]
- SSTR2 (123620191): somatostatin receptor type 2 [K04218]
- SSTR5 (123631431): somatostatin receptor type 5 [K04221]
- OXTR (123623505): oxytocin receptor [K04229]
- FSHR (123636434): follicle-stimulating hormone receptor isoform X1 [K04247]
- LHCGR (123636433): lutropin-choriogonadotropic hormone receptor [K04248]
- TSHR (123640202): thyrotropin receptor [K04249]
- PTGER2 (123649164): prostaglandin E2 receptor EP2 subtype [K04259]
- PTGER3 (123635520): prostaglandin E2 receptor EP3 subtype isoform X1 [K04260]
- ADORA1 (123626974): adenosine receptor A1 [K04265]
- ADORA2A (123625701): LOW QUALITY PROTEIN: adenosine receptor A2a [K04266]
- GHSR (123641732): growth hormone secretagogue receptor type 1 [K04284]
- FFAR2 (123624479): free fatty acid receptor 2 [K04328]
- PRKACB (123635476): cAMP-dependent protein kinase catalytic subunit beta isoform X1 [K04345; EC 2.7.11.11]
- PRKACA (123637748): cAMP-dependent protein kinase catalytic subunit alpha isoform X1 [K04345; EC 2.7.11.11]
- RAPGEF4 (123644044): rap guanine nucleotide exchange factor 4 isoform X1 [K04351]
- RAP1A (123635037): ras-related protein Rap-1A [K04353]
- BDNF (123642542): LOW QUALITY PROTEIN: brain-derived neurotrophic factor [K04355]
- BRAF (123647642): serine/threonine-protein kinase B-raf isoform X1 [K04365; EC 2.7.11.1]
- RAF1 (123638125): RAF proto-oncogene serine/threonine-protein kinase isoform X1 [K04366; EC 2.7.11.1]
- MAP2K1 (123631625): dual specificity mitogen-activated protein kinase kinase 1 [K04368; EC 2.7.12.2]
- MAP2K2 (123633879): dual specificity mitogen-activated protein kinase kinase 2 [K04369; EC 2.7.12.2]
- MAPK1 (123626228): mitogen-activated protein kinase 1 [K04371; EC 2.7.11.24]
- MAPK3 (123632778): mitogen-activated protein kinase 3 isoform X1 [K04371; EC 2.7.11.24]
- FOS (123646534): proto-oncogene c-Fos [K04379]
- RAC1 (123631548): ras-related C3 botulinum toxin substrate 1 [K04392]
- PAK1 (123642301): serine/threonine-protein kinase PAK 1 [K04409; EC 2.7.11.1]
- MAPK9 (123621799): mitogen-activated protein kinase 9 isoform X1 [K04440; EC 2.7.11.24]
- MAPK10 (123627295): mitogen-activated protein kinase 10 isoform X1 [K04440; EC 2.7.11.24]
- MAPK8 (123650465): mitogen-activated protein kinase 8 isoform X1 [K04440; EC 2.7.11.24]
- NFATC1 (123621580): nuclear factor of activated T-cells, cytoplasmic 1 isoform X1 [K04446]
- JUN (123635592): transcription factor AP-1 [K04448]
- AKT2 (123624322): RAC-beta serine/threonine-protein kinase isoform X1 [K04456; EC 2.7.11.1]
- AKT3 (123627566): RAC-gamma serine/threonine-protein kinase isoform X1 [K04456; EC 2.7.11.1]
- AKT1 (123643797): RAC-alpha serine/threonine-protein kinase [K04456; EC 2.7.11.1]
- CREBBP (123632318): CREB-binding protein isoform X1 [K04498; EC 2.3.1.48]
- EP300 (123640316): histone acetyltransferase p300 [K04498; EC 2.3.1.48]
- RHOA (123623278): transforming protein RhoA [K04513]
- 123643616: transforming protein RhoA-like [K04513]
- ROCK1 (123621906): rho-associated protein kinase 1 [K04514; EC 2.7.11.39]
- CAMK2D (123627700): calcium/calmodulin-dependent protein kinase type II subunit delta isoform X1 [K04515; EC 2.7.11.17]
- CAMK2A (123638072): calcium/calmodulin-dependent protein kinase type II subunit alpha [K04515; EC 2.7.11.17]
- CAMK2B (123647608): calcium/calmodulin-dependent protein kinase type II subunit beta isoform X1 [K04515; EC 2.7.11.17]
- CAMK2G (123650285): calcium/calmodulin-dependent protein kinase type II subunit gamma isoform X1 [K04515; EC 2.7.11.17]
- CRHR1 (123620564): corticotropin-releasing factor receptor 1 isoform X1 [K04578]
- CRHR2 (123647043): corticotropin-releasing factor receptor 2 isoform X1 [K04579]
- GIPR (123623946): gastric inhibitory polypeptide receptor isoform X1 [K04580]
- GLP1R (123632886): glucagon-like peptide 1 receptor [K04581]
- ADCYAP1R1 (123647787): pituitary adenylate cyclase-activating polypeptide type I receptor isoform X1 [K04587]
- VIPR2 (123647191): vasoactive intestinal polypeptide receptor 2 isoform X1 [K04590]
- GABBR1 (123632808): gamma-aminobutyric acid type B receptor subunit 1 isoform X1 [K04615]
- GABBR2 (123646636): gamma-aminobutyric acid type B receptor subunit 2 [K04615]
- GNAI2 (123623249): guanine nucleotide-binding protein G(i) subunit alpha-2 [K04630]
- GNAI3 (123635002): guanine nucleotide-binding protein G(i) subunit alpha-3 [K04630]
- GNAI1 (123647150): guanine nucleotide-binding protein G(i) subunit alpha-1 [K04630]
- 123622308: neuroendocrine secretory protein 55-like [K04632]
- 123622310: guanine nucleotide-binding protein G(s) subunit alpha isoforms short isoform X1 [K04632]
- AMH (123633055): muellerian-inhibiting factor [K04665]
- NFKBIA (123650127): NF-kappa-B inhibitor alpha [K04734]
- RELA (123641353): transcription factor p65 isoform X1 [K04735]
- CACNA1C (123640189): voltage-dependent L-type calcium channel subunit alpha-1C isoform X1 [K04850]
- CACNA1D (123623167): voltage-dependent L-type calcium channel subunit alpha-1D [K04851]
- CACNA1F (123628833): voltage-dependent L-type calcium channel subunit alpha-1F isoform X1 [K04853]
- CACNA1S (123626819): voltage-dependent L-type calcium channel subunit alpha-1S [K04857]
- KCNK2 (123627049): potassium channel subfamily K member 2 isoform X1 [K04913]
- CNGA1 (123624814): cyclic nucleotide gated channel alpha 1 [K04948]
- CNGA2 (123627960): cyclic nucleotide-gated olfactory channel [K04949]
- CNGA3 (123637227): cyclic nucleotide-gated cation channel alpha-3 isoform X1 [K04950]
- CNGA4 (123642349): cyclic nucleotide-gated cation channel alpha-4 [K04951]
- CNGB1 (123625269): cyclic nucleotide-gated cation channel beta-1 [K04952]
- CNGB3 (123644433): cyclic nucleotide gated channel beta 3 [K04953]
- HCN2 (123632184): hyperpolarization activated cyclic nucleotide-gated potassium channel 2 [K04955]
- HCN4 (123624045): potassium/sodium hyperpolarization-activated cyclic nucleotide-gated channel 4 [K04957]
- RYR2 (123627597): ryanodine receptor 2 isoform X1 [K04962]
- CFTR (123646968): cystic fibrosis transmembrane conductance regulator [K05031; EC 5.6.1.6]
- GRIA1 (123638043): glutamate receptor 1 isoform X1 [K05197]
- GRIA2 (123638517): glutamate receptor 2 isoform X1 [K05198]
- GRIA3 (123628103): glutamate receptor 3 [K05199]
- GRIA4 (123641763): glutamate receptor 4 isoform X1 [K05200]
- GRIN1 (123645581): glutamate receptor ionotropic, NMDA 1 [K05208]
- GRIN2A (123632367): glutamate receptor ionotropic, NMDA 2A isoform X1 [K05209]
- GRIN2B (123639979): glutamate receptor ionotropic, NMDA 2B [K05210]
- GRIN2C (123650764): glutamate receptor ionotropic, NMDA 2C [K05211]
- GRIN2D (123623873): glutamate receptor ionotropic, NMDA 2D [K05212]
- GRIN3A (123645739): glutamate receptor ionotropic, NMDA 3A [K05213]
- GRIN3B (123632440): glutamate receptor ionotropic, NMDA 3B [K05214]
- EDN3 (123622079): endothelin-3 isoform X1 [K05227]
- POMC (123636675): pro-opiomelanocortin [K05228]
- NPY (123647116): pro-neuropeptide Y [K05232]
- SST (123630376): somatostatin [K05237]
- OXT (123622532): oxytocin-neurophysin 1 [K05243]
- 123641716: follitropin subunit beta [K05250]
- TSHB (123635085): thyrotropin subunit beta [K05251]
- GHRL (123623056): appetite-regulating hormone [K05254]
- CRH (123644481): corticoliberin [K05256]
- GIP (123620751): gastric inhibitory polypeptide [K05258]
- GCG (123643482): pro-glucagon [K05259]
- ADCYAP1 (123621481): pituitary adenylate cyclase-activating polypeptide [K05262]
- VIP (123632256): vasoactive intestinal peptide [K05264]
- AFDN (123633458): LOW QUALITY PROTEIN: afadin [K05702]
- VAV3 (123634968): guanine nucleotide exchange factor VAV3 [K05730]
- VAV1 (123635877): proto-oncogene vav isoform X1 [K05730]
- VAV2 (123645814): guanine nucleotide exchange factor VAV2 [K05730]
- TIAM1 (123630677): rho guanine nucleotide exchange factor TIAM1 isoform X1 [K05731]
- SLC9A1 (123634341): sodium/hydrogen exchanger 1 [K05742]
- ATP2B4 (123627012): plasma membrane calcium-transporting ATPase 4 isoform X1 [K05850; EC 7.2.2.10]
- ATP2B3 (123628453): LOW QUALITY PROTEIN: plasma membrane calcium-transporting ATPase 3 [K05850; EC 7.2.2.10]
- ATP2B2 (123638112): plasma membrane calcium-transporting ATPase 2 isoform X1 [K05850; EC 7.2.2.10]
- ATP2B1 (123639459): plasma membrane calcium-transporting ATPase 1 isoform X1 [K05850; EC 7.2.2.10]
- PLN (123633210): cardiac phospholamban [K05852]
- ATP2A3 (123620633): sarcoplasmic/endoplasmic reticulum calcium ATPase 3 isoform X1 [K05853; EC 7.2.2.10]
- ATP2A2 (123626067): sarcoplasmic/endoplasmic reticulum calcium ATPase 2 isoform X1 [K05853; EC 7.2.2.10]
- ATP2A1 (123632523): sarcoplasmic/endoplasmic reticulum calcium ATPase 1 [K05853; EC 7.2.2.10]
- PLCE1 (123650260): 1-phosphatidylinositol 4,5-bisphosphate phosphodiesterase epsilon-1 [K05860; EC 3.1.4.11]
- CAMK4 (123648496): calcium/calmodulin-dependent protein kinase type IV isoform X1 [K05869; EC 2.7.11.17]
- CREB1 (123644073): cyclic AMP-responsive element-binding protein 1 isoform X1 [K05870]
- PTCH1 (123645901): protein patched homolog 1 isoform X1 [K06225]
- GLI3 (123647268): transcriptional activator GLI3 [K06230]
- HHIP (123638455): hedgehog interacting protein [K06231]
- PPP1CC (123626056): serine/threonine-protein phosphatase PP1-gamma catalytic subunit [K06269; EC 3.1.3.16]
- PPP1CB (123636756): serine/threonine-protein phosphatase PP1-beta catalytic subunit [K06269; EC 3.1.3.16]
- PPP1CA (123642855): serine/threonine-protein phosphatase PP1-alpha catalytic subunit [K06269; EC 3.1.3.16]
- PPP1R12A (123639486): protein phosphatase 1 regulatory subunit 12A isoform X1 [K06270]
- LIPE (123624035): hormone-sensitive lipase isoform X1 [K07188; EC 3.1.1.79]
- PPARA (123639214): peroxisome proliferator-activated receptor alpha isoform X1 [K07294]
- RRAS (123623815): ras-related protein R-Ras [K07829]
- RRAS2 (123642472): ras-related protein R-Ras2 [K07830]
- RAP1B (123639540): ras-related protein Rap-1b [K07836]
- RAC2 (123639294): ras-related C3 botulinum toxin substrate 2 isoform X1 [K07860]
- RAC3 (123650723): ras-related C3 botulinum toxin substrate 3 isoform X1 [K07861]
- RAPGEF3 (123640470): rap guanine nucleotide exchange factor 3 isoform X1 [K08014]
- ADCY1 (123647256): adenylate cyclase type 1 [K08041; EC 4.6.1.1]
- ADCY2 (123648063): adenylate cyclase type 2 [K08042; EC 4.6.1.1]
- ADCY3 (123636670): adenylate cyclase type 3 [K08043; EC 4.6.1.1]
- ADCY4 (123650680): adenylate cyclase type 4 isoform X1 [K08044; EC 4.6.1.1]
- ADCY5 (123630472): adenylate cyclase type 5 isoform X1 [K08045; EC 4.6.1.1]
- ADCY6 (123640442): adenylate cyclase type 6 isoform X1 [K08046; EC 4.6.1.1]
- ADCY7 (123625466): adenylate cyclase type 7 isoform X1 [K08047; EC 4.6.1.1]
- ADCY8 (123644339): adenylate cyclase type 8 isoform X1 [K08048; EC 4.6.1.1]
- ADCY9 (123632319): adenylate cyclase type 9 isoform X1 [K08049; EC 4.6.1.1]
- HCAR1 (123626101): hydroxycarboxylic acid receptor 1 [K08401]
- 123626100: hydroxycarboxylic acid receptor 2/3 [K08402]
- GPR119 (123628129): glucose-dependent insulinotropic receptor [K08424]
- LHB (123623843): lutropin subunit beta [K08521]
- CGA (123633043): glycoprotein hormones alpha chain [K08522]
- 123647634: cyclic AMP-responsive element-binding protein 5 isoform X1 [K09047]
- CREB3L3 (123633885): cyclic AMP-responsive element-binding protein 3-like protein 3 isoform X1 [K09048]
- CREB3L4 (123634008): cyclic AMP-responsive element-binding protein 3-like protein 4 isoform X1 [K09048]
- CREB3L1 (123642645): cyclic AMP-responsive element-binding protein 3-like protein 1 isoform X1 [K09048]
- CREB3 (123646158): cyclic AMP-responsive element-binding protein 3 [K09048]
- CREB3L2 (123647675): cyclic AMP-responsive element-binding protein 3-like protein 2 isoform X1 [K09048]
- SUCNR1 (123645269): succinate receptor 1 [K10042]
- 123632900: adenylate cyclase type 10-like isoform X1 [K11265; EC 4.6.1.1]
- ADCY10 (123634947): adenylate cyclase type 10 [K11265; EC 4.6.1.1]
- TNNI3 (123624691): troponin I, cardiac muscle [K12044]
- NPR1 (123633999): atrial natriuretic peptide receptor 1 isoform X1 [K12323; EC 4.6.1.2]
- NPPA (123634468): natriuretic peptides A [K12334]
- ARAP3 (123637906): arf-GAP with Rho-GAP domain, ANK repeat and PH domain-containing protein 3 isoform X1 [K12490]
- MYL9 (123622378): myosin regulatory light polypeptide 9 [K12755]
- PDE4A (123634242): cAMP-specific 3',5'-cyclic phosphodiesterase 4A isoform X1 [K13293; EC 3.1.4.53]
- PDE4B (123635551): cAMP-specific 3',5'-cyclic phosphodiesterase 4B isoform X1 [K13293; EC 3.1.4.53]
- PDE4C (123639745): cAMP-specific 3',5'-cyclic phosphodiesterase 4C isoform X1 [K13293; EC 3.1.4.53]
- PDE4D (123648278): cAMP-specific 3',5'-cyclic phosphodiesterase 4D isoform X1 [K13293; EC 3.1.4.53]
- PDE3B (123642476): cGMP-inhibited 3',5'-cyclic phosphodiesterase B isoform X1 [K13296; EC 3.1.4.17]
- PPP1R1B (123620832): protein phosphatase 1 regulatory subunit 1B [K15494]
- ORAI1 (123626085): calcium release-activated calcium channel protein 1 [K16056]
- EDN1 (123638261): endothelin-1 [K16366]
- EDN2 (123635678): endothelin-2 [K16367]
- GLI1 (123639607): zinc finger protein GLI1 [K16797]
- ROCK2 (123636599): rho-associated protein kinase 2 isoform X1 [K17388; EC 2.7.11.39]
- SOX9 (123650650): transcription factor SOX-9 [K18435]
- PDE10A (123633447): cAMP and cAMP-inhibited cGMP 3',5'-cyclic phosphodiesterase 10A [K18438; EC 3.1.4.17, 3.1.4.35]
- PDE3A (123639948): cGMP-inhibited 3',5'-cyclic phosphodiesterase A [K19021; EC 3.1.4.17]
- POPDC1 (123633110): blood vessel epicardial substance [K21108]
- GPHB5 (123648270): glycoprotein hormone beta-5 [K25484]
- POPDC2 (123630510): popeye domain-containing protein 2 isoform X1 [K26206]
- POPDC3 (123633111): popeye domain-containing protein 3 [K26207]
